One subsystem of Gut microbiome atlas model msp_0400, a genome-scale metabolic model of unclassified Ruminococcaceae (metagenomic species pangenome msp_0400): 4 reactions.
The model file names no subsystems; reactions are grouped by the subsystem or pathway that their identifiers have in BiGG, VMH, KEGG or MetaCyc, so a group may be only a fragment of its pathway.

1. L-Lysine carboxy-lyase, EC 4.1.1.18
   L-Lysine + H+ => CO2 + Cadaverine  (cytosol)

2. Butanoyl-CoA:acetoacetate CoA-transferase, EC 2.8.3.9
   Butyryl-CoA + Acetoacetate <=> Butyrate + Acetoacetyl-CoA  (cytosol)

3. 5,10-Methylenetetrahydrofolate:glycine hydroxymethyltransferase, EC 2.1.2.1, 4.1.2.-
   Glycine + 4-Trimethylammoniobutanal <=> 3-Hydroxy-N6,N6,N6-trimethyl-L-lysine  (cytosol)

4. N6-Acetyl-L-lysine:2-oxoglutarate aminotransferase, EC 2.6.1.39, 2.6.1.65, 2.6.1.-
   2-Oxoglutarate + N6-Acetyl-L-lysine <=> L-Glutamate + 2-Oxo-6-acetamidocaproate  (cytosol)

Subsystem: Lysine degradation